MapMan bin: Secondary metabolism > terpenoids > carotenoid biosynthesis > xanthophylls
Species: Chenopodium quinoa
Database: MapMan bin assignment (MapMan store resource 546)
Identifier: 9.1.6.2
Parent bin: Secondary metabolism > terpenoids > carotenoid biosynthesis
Child terms with annotated genes: Secondary metabolism > terpenoids > carotenoid biosynthesis > xanthophylls > carotenoid hydroxylase activities (7); Secondary metabolism > terpenoids > carotenoid biosynthesis > xanthophylls > violaxanthin de-epoxidase (VDE) (2); Secondary metabolism > terpenoids > carotenoid biosynthesis > xanthophylls > zeaxanthin epoxidase (ZEP) (2); Secondary metabolism > terpenoids > carotenoid biosynthesis > xanthophylls > neoxanthin synthase (ABA4) (2); Secondary metabolism > terpenoids > carotenoid biosynthesis > xanthophylls > neoxanthin biosynthesis cofactor (NXD1) (1)

Secondary metabolism > terpenoids > carotenoid biosynthesis > xanthophylls > carotenoid hydroxylase activities (7):
aur62000370-ra aur62003539-ra aur62006725-ra aur62021124-ra aur62026972-ra aur62029077-ra aur62031420-ra

Secondary metabolism > terpenoids > carotenoid biosynthesis > xanthophylls > violaxanthin de-epoxidase (VDE) (2):
- aur62000660-ra
- aur62005294-ra

Secondary metabolism > terpenoids > carotenoid biosynthesis > xanthophylls > zeaxanthin epoxidase (ZEP) (2):
aur62001926-ra aur62003884-ra

Secondary metabolism > terpenoids > carotenoid biosynthesis > xanthophylls > neoxanthin synthase (ABA4) (2):
- aur62009000-ra
- aur62023302-ra

Secondary metabolism > terpenoids > carotenoid biosynthesis > xanthophylls > neoxanthin biosynthesis cofactor (NXD1) (1):
aur62005704-ra
